AGORA2 Paeniclostridium sordellii R30684: Pyrimidine catabolism
Organism: Paeniclostridium sordellii R30684
12 reactions and 12 genes.
Reactions are grouped by the subsystem they have in other AGORA2 strains.

- cytosine + H2O + H+ -> Ammonium + uracil in the cytoplasm. Cytosine Deaminase (EC 3.5.4.1), encoded by Paeniclostridium_sordellii_R30684__.RAST.CDS.1338 or Paeniclostridium_sordellii_R30684__.RAST.CDS.418.
- phosphate + Uridine <-> alpha-D-Ribose 1-phosphate + uracil in the cytoplasm. Pyrimidine-Nucleoside Phosphorylase (Uracil) (EC 2.4.2.2, 2.4.2.3), encoded by Paeniclostridium_sordellii_R30684__.RAST.CDS.445 or Paeniclostridium_sordellii_R30684__.RAST.CDS.2350 or Paeniclostridium_sordellii_R30684__.RAST.CDS.858.
- cytosine + alpha-D-Ribose 1-phosphate <-> Cytidine + phosphate in the cytoplasm. pyrimidine nucleoside phosphorylase cytosine (EC 2.4.2.2), encoded by Paeniclostridium_sordellii_R30684__.RAST.CDS.445 or Paeniclostridium_sordellii_R30684__.RAST.CDS.2350.
- Cytidine + H2O + H+ -> Ammonium + Uridine in the cytoplasm. Cytidine Deaminase (EC 3.5.4.5), encoded by Paeniclostridium_sordellii_R30684__.RAST.CDS.1841.
- dCMP + H2O + H+ <-> dUMP + Ammonium in the cytoplasm. DCMP Deaminase (EC 3.5.4.12), encoded by Paeniclostridium_sordellii_R30684__.RAST.CDS.412.
- dUMP + H2O -> Deoxyuridine + phosphate in the cytoplasm. 5-Nucleotidase (dUMP) (EC 3.1.3.5, 3.1.3.89), encoded by Paeniclostridium_sordellii_R30684__.RAST.CDS.411.
- Deoxycytidine + H2O + H+ -> Deoxyuridine + Ammonium in the cytoplasm. Deoxycytidine Deaminase (EC 3.5.4.5), encoded by Paeniclostridium_sordellii_R30684__.RAST.CDS.1841.
- 5,6-dihydrouracil + H2O -> N-carbamoyl-beta-alaninate + H+ in the cytoplasm. Dihydropyrimidinase (5, 6-Dihydrouracil) (EC 3.5.2.2), encoded by Paeniclostridium_sordellii_R30684__.RAST.CDS.2661.
- 5,6-dihydrothymine + H2O -> 3-Ureidoisobutyrate + H+ in the cytoplasm. Dihydropyrimidinase (Dihydrothymine) (EC 3.5.2.2), encoded by Paeniclostridium_sordellii_R30684__.RAST.CDS.2661.
- dUTP + H2O -> dUMP + H+ + Diphosphate in the cytoplasm. DUTP Diphosphatase (EC 3.6.1.-, 3.6.1.23, 3.6.1.9), encoded by Paeniclostridium_sordellii_R30684__.RAST.CDS.930 or Paeniclostridium_sordellii_R30684__.RAST.CDS.2913.
- 5-Methylcytosine + H2O + H+ -> Ammonium + Thymine in the cytoplasm. 5-Methylcytosine aminohydrolase (EC 3.5.4.1), encoded by Paeniclostridium_sordellii_R30684__.RAST.CDS.1338 or Paeniclostridium_sordellii_R30684__.RAST.CDS.418.
- H2O + P1,P4-Bis(5-uridyl) tetraphosphate; UppppU <-> 2 H+ + UMP + UTP in the cytoplasm. P1,P4-Bis(5-nucleosyl)-tetraphosphate nucleotidohydrolase (EC 3.6.1.17), encoded by Paeniclostridium_sordellii_R30684__.RAST.CDS.1850.

Genes: Paeniclostridium_sordellii_R30684__.RAST.CDS.1338, Paeniclostridium_sordellii_R30684__.RAST.CDS.418, Paeniclostridium_sordellii_R30684__.RAST.CDS.1841, Paeniclostridium_sordellii_R30684__.RAST.CDS.412, Paeniclostridium_sordellii_R30684__.RAST.CDS.2661, Paeniclostridium_sordellii_R30684__.RAST.CDS.930, Paeniclostridium_sordellii_R30684__.RAST.CDS.2913, Paeniclostridium_sordellii_R30684__.RAST.CDS.411, Paeniclostridium_sordellii_R30684__.RAST.CDS.445, Paeniclostridium_sordellii_R30684__.RAST.CDS.2350, Paeniclostridium_sordellii_R30684__.RAST.CDS.858, Paeniclostridium_sordellii_R30684__.RAST.CDS.1850